Organism: Marchantia polymorpha
Source: MapMan bin assignment (PLAZA 5.0)

Genes assigned to this bin (1):
- Mapoly0083s0035

MapMan bin: Protein modification > glycosylation > N-linked glycosylation > dolichol-phosphate-linked oligosaccharide precursor assembly > ALG13-ALG14 UDP-N-acetylglucosamine transferase heterodimer > membrane-anchor component ALG14
Identifier: 18.1.1.4.2.2
Parent bin: Protein modification > glycosylation > N-linked glycosylation > dolichol-phosphate-linked oligosaccharide precursor assembly > ALG13-ALG14 UDP-N-acetylglucosamine transferase heterodimer
